AMP biosynthesis via salvage pathway in Pleionea mediterranea

Class: Purine metabolism. Proteins placed by automatic annotation (unreviewed entries).

Sub-pathway: AMP from ADP
Step 1 of 1: adenylate kinase (EC 2.7.4.3). Genes: adk (C8D97_106259, A0A316FS81)
  AMP + ATP = 2 ADP [RHEA:12973]
